Clusters of the STRING functional association network
Organism: Daphnia magna
Each line gives the genes, then the name.

APZ42_034435, APZ42_015903, APZ42_005809, APZ42_003256, APZ42_002743, APZ42_020550 -> De novo AMP biosynthetic process, and De novo IMP biosynthetic process
APZ42_004109, APZ42_002605, APZ42_027690, APZ42_024929, APZ42_018933 -> Mixed, incl. IMP dehydrogenase activity, and Magnesium ion homeostasis
APZ42_021294, APZ42_011527, APZ42_007393, APZ42_015632, APZ42_011310, APZ42_011775, APZ42_011133, APZ42_008200, APZ42_023401, APZ42_018679, APZ42_018722 -> GMP synthase C terminal domain, and GMP synthase activity
APZ42_007393, APZ42_015632, APZ42_011310, APZ42_008200, APZ42_023401, APZ42_018679 -> Mixed, incl. GMP synthase, C-terminal, and GMP synthase C terminal domain
APZ42_020174, APZ42_016113, APZ42_015309, APZ42_007877, APZ42_006353, APZ42_029513 -> Triglyceride mobilization, and PERK-mediated unfolded protein response
APZ42_023874, APZ42_015377, APZ42_028062, APZ42_020218, APZ42_013395, APZ42_030994, APZ42_029982, APZ42_029984, APZ42_031988, APZ42_010917, APZ42_013397, APZ42_012083, APZ42_030838, APZ42_023960, APZ42_020463, APZ42_017735, APZ42_018675, APZ42_002158, APZ42_004129, APZ42_000792, APZ42_019806, APZ42_015681, APZ42_013316, APZ42_013334, APZ42_013101, EOG090X03QT, APZ42_010629, APZ42_009332, APZ42_003151, APZ42_002873, APZ42_002442, APZ42_001800, APZ42_001615, APZ42_034292, APZ42_034094, APZ42_033982, APZ42_033707, APZ42_033597, APZ42_033468, APZ42_033298, APZ42_033267, APZ42_032136, APZ42_029693, APZ42_027606, APZ42_026606, APZ42_025540, APZ42_025517, APZ42_024146, APZ42_020543, APZ42_020494, APZ42_019390, APZ42_018352, APZ42_018431, APZ42_017572, APZ42_016393, APZ42_016499 -> tRNA aminoacylation, and Amidase
APZ42_023874, APZ42_015377, APZ42_028062, APZ42_020218, APZ42_013395, APZ42_030994, APZ42_029982, APZ42_029984, APZ42_010917, APZ42_013397, APZ42_030838, APZ42_023960, APZ42_020463, APZ42_018675, APZ42_002158, APZ42_004129, APZ42_000792, APZ42_019806, APZ42_015681, APZ42_013316, APZ42_013334, APZ42_013101, EOG090X03QT, APZ42_010629, APZ42_009332, APZ42_003151, APZ42_002442, APZ42_001800, APZ42_001615, APZ42_034292, APZ42_034094, APZ42_033982, APZ42_033707, APZ42_033597, APZ42_033468, APZ42_033298, APZ42_033267, APZ42_032136, APZ42_027606, APZ42_026606, APZ42_025540, APZ42_025517, APZ42_024146, APZ42_020543, APZ42_020494, APZ42_019390, APZ42_018352, APZ42_018431, APZ42_017572, APZ42_016393, APZ42_016499 -> tRNA aminoacylation
APZ42_023874, APZ42_015377, APZ42_028062, APZ42_020218, APZ42_030994, APZ42_029984, APZ42_010917, APZ42_030838, APZ42_020463, APZ42_018675, APZ42_002158, APZ42_004129, APZ42_000792, APZ42_019806, APZ42_015681, APZ42_013101, EOG090X03QT, APZ42_010629, APZ42_002442, APZ42_001800, APZ42_001615, APZ42_034292, APZ42_034094, APZ42_033982, APZ42_033597, APZ42_033468, APZ42_032136, APZ42_027606, APZ42_026606, APZ42_025540, APZ42_025517, APZ42_024146, APZ42_019390, APZ42_018431, APZ42_016393, APZ42_016499 -> tRNA Aminoacylation
APZ42_023874, APZ42_015377, APZ42_028062, APZ42_020218, APZ42_030994, APZ42_029984, APZ42_010917, APZ42_030838, APZ42_020463, APZ42_018675, APZ42_002158, APZ42_004129, APZ42_000792, APZ42_019806, APZ42_015681, APZ42_013101, EOG090X03QT, APZ42_001800, APZ42_034292, APZ42_034094, APZ42_033982, APZ42_033597, APZ42_033468, APZ42_032136, APZ42_027606, APZ42_025540, APZ42_024146, APZ42_019390, APZ42_018431, APZ42_016393, APZ42_016499 -> tRNA Aminoacylation
APZ42_023874, APZ42_015377, APZ42_028062, APZ42_020218, APZ42_030994, APZ42_010917, APZ42_030838, APZ42_020463, APZ42_002158, APZ42_004129, APZ42_000792, APZ42_019806, APZ42_015681, APZ42_013101, APZ42_001800, APZ42_033982, APZ42_033468, APZ42_032136, APZ42_027606, APZ42_025540, APZ42_024146, APZ42_018431, APZ42_016499 -> Aminoacyl-tRNA synthetase, class I, conserved site, and aminoacyl-tRNA synthetase multienzyme complex
APZ42_023874, APZ42_015377, APZ42_028062, APZ42_020218, APZ42_030994, APZ42_010917, APZ42_030838, APZ42_002158, APZ42_004129, APZ42_019806, APZ42_015681, APZ42_001800, APZ42_033982, APZ42_033468, APZ42_027606, APZ42_025540, APZ42_024146, APZ42_016499 -> aminoacyl-tRNA synthetase multienzyme complex, and Aminoacyl-tRNA synthetase, class Ia
APZ42_028062, APZ42_020218, APZ42_010917, APZ42_030838, APZ42_002158, APZ42_019806, APZ42_015681, APZ42_033982, APZ42_033468, APZ42_025540, APZ42_024146 -> aminoacyl-tRNA synthetase multienzyme complex
APZ42_020218, APZ42_030838, APZ42_019806, APZ42_015681, APZ42_033468, APZ42_024146 -> aminoacyl-tRNA synthetase multienzyme complex
APZ42_029984, APZ42_034292, APZ42_034094, APZ42_019390, APZ42_016393 -> Tryptophan-tRNA ligase, and Class I and II aminoacyl-tRNA synthetase, tRNA-binding arm
APZ42_013395, APZ42_029982, APZ42_013397, APZ42_013316, APZ42_009332, APZ42_033707, APZ42_033267, APZ42_020543, APZ42_020494, APZ42_017572 -> Amidase, and tRNA synthetases class II (D, K and N)
APZ42_029982, APZ42_033707, APZ42_033267, APZ42_020543, APZ42_017572 -> Aspartyl/Asparaginyl-tRNA synthetase, class IIb, and glutamyl-tRNA(Gln) amidotransferase complex
APZ42_019972, APZ42_026555, APZ42_012789, APZ42_007746, APZ42_029840, APZ42_029280 -> Mixed, incl. Positive regulation of pentose-phosphate shunt, and Endoplasmic reticulum vesicle transporter, N-terminal
APZ42_031988, APZ42_012083, APZ42_017735, APZ42_002873, APZ42_029693 -> Mixed, incl. Mitochondrial mRNA polyadenylation, and Mitochondrial translational initiation
APZ42_015568, APZ42_015477, APZ42_014689, APZ42_020724, APZ42_018854 -> GMP synthase activity
EOG090X08JG, APZ42_031430, APZ42_002018, APZ42_014132, APZ42_005905, APZ42_002898, APZ42_002716, APZ42_002511, APZ42_002246, APZ42_022151 -> tRNA-guanine transglycosylation, and Bacterial dnaA  protein
EOG090X08JG, APZ42_031430, APZ42_002018, APZ42_005905, APZ42_022151 -> tRNA-guanine transglycosylation
APZ42_014132, APZ42_002898, APZ42_002716, APZ42_002511, APZ42_002246 -> Bacterial dnaA  protein, and ParB/Sulfiredoxin
APZ42_017330, APZ42_027244, APZ42_027257, APZ42_013938, APZ42_003296, APZ42_002686, APZ42_030300, APZ42_029466, APZ42_029282, EOG090X08IP, APZ42_019822, APZ42_019815, APZ42_019650 -> Amino acid salvage, and Pseudouridylate synthase activity
APZ42_027257, APZ42_030300, APZ42_029466, APZ42_029282, EOG090X08IP, APZ42_019650 -> Amino acid salvage
APZ42_012473, APZ42_011670, APZ42_029726, APZ42_014914, APZ42_029339, APZ42_011812, EOG090X0BCY, APZ42_029108, APZ42_015609, APZ42_012135, APZ42_003289, APZ42_034079, APZ42_031212, APZ42_030749, APZ42_023753, APZ42_023839, APZ42_023421, APZ42_019365 -> Mixed, incl. RQC complex, and MKRN-like
APZ42_012473, APZ42_029726, APZ42_014914, APZ42_011812, EOG090X0BCY, APZ42_029108, APZ42_015609, APZ42_012135, APZ42_034079, APZ42_031212, APZ42_023839, APZ42_019365 -> Mixed, incl. RQC complex, and AKAP7 25 RNA ligase-like domain
EOG090X0BCY, APZ42_015609, APZ42_012135, APZ42_023839, APZ42_019365 -> RQC complex, and Cellular response to hydrogen peroxide
APZ42_011670, APZ42_029339, APZ42_003289, APZ42_030749, APZ42_023753, APZ42_023421 -> MKRN-like, and IBR domain
APZ42_031694, APZ42_020441, APZ42_033599, APZ42_022467, APZ42_026403, APZ42_033706, APZ42_027047, APZ42_020566, APZ42_020455, APZ42_027245, APZ42_023821, APZ42_025596, APZ42_011796, APZ42_030651, APZ42_030110, APZ42_029819, APZ42_021938, APZ42_020913, APZ42_019260, APZ42_018584 -> Mixed, incl. Ubiquitin specific protease, conserved site, and Peptidase C65 Otubain
APZ42_031694, APZ42_020441, APZ42_033599, APZ42_022467, APZ42_026403, APZ42_033706, APZ42_027047, APZ42_020566, APZ42_020455, APZ42_027245, APZ42_023821, APZ42_011796, APZ42_030110, APZ42_021938, APZ42_020913 -> Mixed, incl. Ubiquitin specific protease, conserved site, and Peptidase C65 Otubain
APZ42_031694, APZ42_033599, APZ42_026403, APZ42_033706, APZ42_023821, APZ42_030110 -> Ubiquitin specific protease, conserved site, and Peptidase C65 Otubain
APZ42_031668, APZ42_028744, APZ42_023908, APZ42_024863, APZ42_023092, APZ42_014513, APZ42_016165, APZ42_014511, APZ42_014498, APZ42_014508, APZ42_014503, APZ42_013655, APZ42_026863, APZ42_023676, APZ42_018366, APZ42_018237, APZ42_016508 -> Mixed, incl. Regulator of G protein signalling domain, and Beta-catenin phosphorylation cascade
APZ42_020441, APZ42_027245, APZ42_011796, APZ42_021938, APZ42_020913 -> Mixed, incl. Caprin-1 dimerization domain, and Eukaryotic translation initiation factor eIF2A
APZ42_025596, APZ42_030651, APZ42_029819, APZ42_019260, APZ42_018584 -> Domain of unknown function DUF3517, and Ubiquitin carboxyl-terminal hydrolase
APZ42_031668, APZ42_028744, APZ42_024863, APZ42_023092, APZ42_016165, APZ42_014498, APZ42_014508, APZ42_013655, APZ42_023676, APZ42_018366, APZ42_016508 -> Mixed, incl. Beta-catenin phosphorylation cascade, and Regulation of chromosome condensation
APZ42_024868, EOG090X08Y3, APZ42_032647, APZ42_014862, APZ42_015097, APZ42_028368, APZ42_030900, APZ42_018047, APZ42_022515, APZ42_019376, APZ42_034456, APZ42_011652, APZ42_014497, APZ42_014481, APZ42_011276, APZ42_011769, APZ42_008882, APZ42_001966, APZ42_032455, APZ42_032519, APZ42_032384, APZ42_032380, APZ42_031926, APZ42_031924, APZ42_031647, APZ42_028645, APZ42_028760, APZ42_028372, APZ42_026781, APZ42_025954, APZ42_024498, APZ42_024451, APZ42_024124, APZ42_022299, APZ42_022566, APZ42_021907, APZ42_021891, APZ42_021407, APZ42_021405, APZ42_021203, APZ42_020935, APZ42_020876, APZ42_020451, APZ42_017623, APZ42_016948, APZ42_016373, APZ42_016259 -> Mixed, incl. Amine ligand-binding receptors, and GTPase complex
APZ42_024868, APZ42_032647, APZ42_015097, APZ42_028368, APZ42_030900, APZ42_018047, APZ42_014497, APZ42_008882, APZ42_001966, APZ42_032384, APZ42_032380, APZ42_028645, APZ42_028760, APZ42_028372, APZ42_026781, APZ42_024124, APZ42_022299, APZ42_021891, APZ42_021407, APZ42_021203, APZ42_020876, APZ42_017623, APZ42_016948, APZ42_016373, APZ42_016259 -> Amine ligand-binding receptors, and Neuropeptide Y receptor activity
APZ42_015097, APZ42_028368, APZ42_018047, APZ42_008882, APZ42_001966, APZ42_032384, APZ42_032380, APZ42_028645, APZ42_028760, APZ42_028372, APZ42_024124, APZ42_022299, APZ42_021407, APZ42_021203, APZ42_020876, APZ42_017623, APZ42_016259 -> Amine ligand-binding receptors
APZ42_015097, APZ42_018047, APZ42_008882, APZ42_001966, APZ42_032380, APZ42_021407, APZ42_021203, APZ42_020876, APZ42_017623, APZ42_016259 -> Adenylate cyclase-activating dopamine receptor signaling pathway, and Serotonin receptors
APZ42_015097, APZ42_018047, APZ42_001966, APZ42_032380, APZ42_020876 -> Adenylate cyclase-activating dopamine receptor signaling pathway, and Serpentine type 7TM GPCR chemoreceptor Srv
